# Protein modification > phosphorylation > CAMK protein kinase superfamily > protein kinase (CCaMK)

Organism: Dioscorea dumetorum
Source: MapMan bin assignment (PLAZA 5.0)

Genes assigned to this bin (2):
- DDU059G0421
- DDU036G0013

Identifier: 18.4.5.8
Parent bin: Protein modification > phosphorylation > CAMK protein kinase superfamily
